Propanoate metabolism - Streptomyces subrutilus
KEGG pathway ssub00640
Organism: Streptomyces subrutilus (Prokaryotes > Bacteria > Actinomycetota > Streptomyces)
Derived from the reference map by orthology, which does not show that the pathway is active here.
Class: Metabolism > Carbohydrate metabolism

Propanoyl-CoA metabolism, propanoyl-CoA => succinyl-CoA (module M00741, complete in this genome):
1) Propanoyl-CoA => (S)-Methylmalonyl-CoA. ATP + Propanoyl-CoA + HCO3- <=> ADP + Orthophosphate + (S)-Methylmalonyl-CoA (R01859, EC 6.4.1.3). Catalysed by acetyl-CoA/propionyl-CoA/long-chain acyl-CoA carboxylase, biotin carboxylase, biotin carboxyl carrier protein: CP968_13000; propionyl-CoA/long-chain acyl-CoA carboxylase carboxyl transferase subunit: CP968_12980; acyl-CoA carboxylase epsilon subunit: CP968_12985.
2) (S)-Methylmalonyl-CoA <=> (R)-Methylmalonyl-CoA. (R)-Methylmalonyl-CoA <=> (S)-Methylmalonyl-CoA (R02765, EC 5.1.99.1). Catalysed by methylmalonyl-CoA/ethylmalonyl-CoA epimerase: mce (CP968_10785).
3) (R)-Methylmalonyl-CoA <=> Succinyl-CoA (R00833, EC 5.4.99.2). Catalysed by methylmalonyl-CoA mutase: CP968_08630, CP968_08635; methylmalonyl-CoA mutase, N-terminal domain: CP968_13230.

Further reactions:
Propanoyl-CoA <=> Propenoyl-CoA. Propanoyl-CoA + Oxygen <=> Propenoyl-CoA + Hydrogen peroxide (R12356, EC 1.3.3.6). Catalysed by acyl-CoA oxidase: CP968_32710.
Propenoyl-CoA <=> 3-Hydroxypropionyl-CoA. 3-Hydroxypropionyl-CoA <=> Propenoyl-CoA + H2O (R03045, EC 4.2.1.17). Catalysed by enoyl-CoA hydratase: CP968_10495; 3-hydroxyacyl-CoA dehydrogenase / enoyl-CoA hydratase / 3-hydroxybutyryl-CoA epimerase: CP968_06555.
3-Oxopropanoate => Acetyl-CoA. 3-Oxopropanoate + CoA + NAD+ <=> Acetyl-CoA + CO2 + NADH + H+ (R00705, EC 1.2.1.18, 1.2.1.27). Catalysed by malonate-semialdehyde dehydrogenase (acetylating) / methylmalonate-semialdehyde dehydrogenase: CP968_21565.
3-Oxopropanoate => Acetyl-CoA. 3-Oxopropanoate + CoA + NADP+ <=> Acetyl-CoA + CO2 + NADPH + H+ (R00706, EC 1.2.1.18). Catalysed by malonate-semialdehyde dehydrogenase (acetylating) / methylmalonate-semialdehyde dehydrogenase: CP968_21565.
(Z)-But-2-ene-1,2,3-tricarboxylate <=> (2S,3R)-3-Hydroxybutane-1,2,3-tricarboxylate. (2S,3R)-3-Hydroxybutane-1,2,3-tricarboxylate <=> (Z)-But-2-ene-1,2,3-tricarboxylate + H2O (R04425, EC 4.2.1.99). Catalysed by aconitate hydratase A / 2-methylisocitrate dehydratase: acnA (CP968_08355).
Propanoyl-CoA <=> Propionyladenylate. Propionyladenylate + CoA <=> AMP + Propanoyl-CoA (R00926, EC 6.2.1.1). Catalysed by acetyl-CoA synthetase: CP968_07400, acs (CP968_15485).
Propionyladenylate <=> Propanoate. ATP + Propanoate <=> Diphosphate + Propionyladenylate (R01354, EC 6.2.1.1). Catalysed by acetyl-CoA synthetase: CP968_07400, acs.
Propanoate <=> Propanoyl-CoA. ATP + Propanoate + CoA <=> ADP + Orthophosphate + Propanoyl-CoA (R00920, EC 6.2.1.13). Catalysed by acetate---CoA ligase (ADP-forming): CP968_11140, CP968_19130.
Propanoyl phosphate <=> Propanoyl-CoA. Propanoyl-CoA + Orthophosphate <=> Propanoyl phosphate + CoA (R00921, EC 2.3.1.8). Catalysed by phosphate acetyltransferase: CP968_10660.
2-Oxobutanoate <=> Propanoyl-CoA. 2-Oxobutanoate + CoA <=> Propanoyl-CoA + Formate (R06987, EC 2.3.1.54). Catalysed by formate C-acetyltransferase: pflB (CP968_19635).
Thiamin diphosphate + 2-Oxobutanoate => 2-(alpha-Hydroxypropyl)thiamine diphosphate. 2-Oxobutanoate + Thiamin diphosphate <=> 2-(alpha-Hydroxypropyl)thiamine diphosphate + CO2 (R10996, EC 1.2.4.4). Catalysed by 2-oxoisovalerate dehydrogenase E1 component subunit alpha: pdhA (CP968_16425), pdhA (CP968_16505); 2-oxoisovalerate dehydrogenase E1 component subunit beta: CP968_16420, CP968_16500.
2-(alpha-Hydroxypropyl)thiamine diphosphate + Enzyme N6-(lipoyl)lysine <=> Enzyme N6-(S-propyldihydrolipoyl)lysine + Thiamin diphosphate (R10997, EC 1.2.4.4). Catalysed by 2-oxoisovalerate dehydrogenase E1 component subunit alpha: pdhA; 2-oxoisovalerate dehydrogenase E1 component subunit beta: CP968_16420, CP968_16500.
Enzyme N6-(S-propyldihydrolipoyl)lysine => Enzyme N6-(dihydrolipoyl)lysine + Propanoyl-CoA. Propanoyl-CoA + Enzyme N6-(dihydrolipoyl)lysine <=> CoA + Enzyme N6-(S-propyldihydrolipoyl)lysine (R10998, EC 2.3.1.168). Catalysed by 2-oxoisovalerate dehydrogenase E2 component (dihydrolipoyl transacylase): CP968_16415, CP968_16495.
Enzyme N6-(dihydrolipoyl)lysine => Enzyme N6-(lipoyl)lysine. Enzyme N6-(dihydrolipoyl)lysine + NAD+ <=> Enzyme N6-(lipoyl)lysine + NADH + H+ (R07618, EC 1.8.1.4). Catalysed by dihydrolipoyl dehydrogenase: lpdA (CP968_23780).
Propanoate <=> Propanoyl phosphate. ATP + Propanoate <=> ADP + Propanoyl phosphate (R01353, EC 2.7.2.1). Catalysed by acetate kinase: CP968_10665.
beta-Alanine <=> 3-Oxopropanoate. beta-Alanine + 2-Oxoglutarate <=> 3-Oxopropanoate + L-Glutamate (R00908, EC 2.6.1.19). Catalysed by 4-aminobutyrate aminotransferase: CP968_07090; 4-aminobutyrate aminotransferase / (S)-3-amino-2-methylpropionate transaminase / 5-aminovalerate transaminase: gabT (CP968_09505).
Acetyl-CoA => Malonyl-CoA. ATP + Acetyl-CoA + HCO3- <=> ADP + Orthophosphate + Malonyl-CoA (R00742, EC 6.4.1.2). Catalysed by acetyl-CoA/propionyl-CoA/long-chain acyl-CoA carboxylase, biotin carboxylase, biotin carboxyl carrier protein: CP968_13000.
(S)-Methylmalonate semialdehyde => Propanoyl-CoA. (S)-Methylmalonate semialdehyde + CoA + NAD+ <=> Propanoyl-CoA + CO2 + NADH + H+ (R00935, EC 1.2.1.27). Catalysed by malonate-semialdehyde dehydrogenase (acetylating) / methylmalonate-semialdehyde dehydrogenase: CP968_21565.
Succinate <=> Succinyl-CoA. ATP + Succinate + CoA <=> ADP + Orthophosphate + Succinyl-CoA (R00405, EC 6.2.1.5). Catalysed by succinyl-CoA synthetase alpha subunit: sucD (CP968_13490); succinyl-CoA synthetase beta subunit: CP968_13495.

Modules complete in this genome:
Propanoyl-CoA metabolism, propanoyl-CoA => succinyl-CoA (M00741)
